GMP biosynthesis in Borrelia duttonii Ly

Class: Purine metabolism. Proteins placed by automatic annotation (unreviewed entries).

Sub-pathway: GMP from XMP (L-Gln route)
Step 1 of 1: GMP synthase (glutamine-hydrolyzing) (EC 6.3.5.2). Genes: guaA (BDU_1142, B5RNJ7)
  XMP + L-glutamine + ATP + H2O = GMP + L-glutamate + AMP + diphosphate + 2 H(+) [RHEA:11680]
